# Protein modification > lipidation > glycophosphatidylinositol (GPI) anchor addition > GPI transamidase complex > component GAA1

Organism: Chenopodium quinoa
Source: MapMan bin assignment (PLAZA 5.0)

Genes assigned to this bin (2):
- AUR62040590
- AUR62026681

Identifier: 18.3.4.2.5
Parent bin: Protein modification > lipidation > glycophosphatidylinositol (GPI) anchor addition > GPI transamidase complex
